Organism: Steroidobacter agaridevorans. Proteins placed by automatic annotation (unreviewed entries).

Sub-pathway: glycine from L-serine
Step 1 of 1: glycine hydroxymethyltransferase (EC 2.1.2.1). Genes: glyA_1 (GCM10011487_16960, A0A829YAF7), glyA_2 (GCM10011487_52690, A0A829YJA0)
  (6R)-5,10-methylene-5,6,7,8-tetrahydrofolate + glycine + H2O = (6S)-5,6,7,8-tetrahydrofolate + L-serine [RHEA:15481]

Pathway: glycine biosynthesis (amino-acid biosynthesis) in Steroidobacter agaridevorans.
